Chlorella Ohadii GEM (fayazsoleymani/c_ohadii_GEM): Carotenoid biosynthesis
Organism: Chlorella ohadii
5 reactions and 7 genes.

1. 15-cis-phytoene:plastoquinone oxidoreductase
   all-trans-phytoene + Acceptor → Reduced acceptor + all-trans phytofluene  (chloroplast)
   Genes: KAI7845015.1

2. alpha-cryptoxanthin,reduced ferredoxin [iron-sulfur] cluster:oxygen 3-oxidoreductase
   alpha-Cryptoxanthin + H+ + oxygen + 2 Reduced ferredoxin → H2O + lutein + 2 Oxidized ferredoxin  (chloroplast)
   Genes: KAI7837698.1

3. zeaxanthin,NADH:oxygen oxidoreductase
   violaxanthin + H2O + 2 Oxidized ferredoxin → antheraxanthin + 2 H+ + oxygen + 2 Reduced ferredoxin  (chloroplast)
   Genes: KAI7846026.1

4. alpha-carotene,[reduced NADPH---hemoprotein reductase]:oxygen oxidoreductase (3-hydroxylating)_chloroplast
   H+ + oxygen + alpha-carotene + 2 Reduced ferredoxin → alpha-Cryptoxanthin + H2O + 2 Oxidized ferredoxin  (chloroplast)
   Genes: KAI7835734.1 or KAI7840431.1 or KAI7840432.1 or KAI7840433.1

5. zeaxanthin,NADH:oxygen oxidoreductase
   2 H+ + oxygen + zeaxanthin + 2 Reduced ferredoxin → antheraxanthin + H2O + 2 Oxidized ferredoxin  (chloroplast)
   Genes: KAI7846026.1 Closed in the default model.